A KEGG organism pathway
Organism: Corynebacterium incognitum (Prokaryotes > Bacteria > Actinomycetota > Corynebacterium)
Derived from the reference map by orthology, which does not show that the pathway is active here.
Only part of this genome's gene assignments is listed here.

Reactions:
* D-Fructose 6-phosphate <=> D-Mannose 6-phosphate. D-Mannose 6-phosphate <=> D-Fructose 6-phosphate (R00772, EC 5.3.1.8). Catalysed by mannose-6-phosphate isomerase: manA (H0194_08285).
* D-Fructose 1,6-bisphosphate => D-Fructose 6-phosphate. D-Fructose 1,6-bisphosphate + H2O <=> D-Fructose 6-phosphate + Orthophosphate (R00762, EC 3.1.3.11). Catalysed by fructose-1,6-bisphosphatase II: glpX (H0194_09535).
* D-Fructose 1,6-bisphosphate <=> D-Glyceraldehyde 3-phosphate. D-Fructose 1,6-bisphosphate <=> Glycerone phosphate + D-Glyceraldehyde 3-phosphate (R01068, EC 4.1.2.13). Catalysed by fructose-bisphosphate aldolase, class II: fbaA (H0194_04320).
* D-Glyceraldehyde 3-phosphate <=> Glycerone phosphate (R01015, EC 5.3.1.1). Catalysed by triosephosphate isomerase (TIM): H0194_00580.
* D-Fructose 1-phosphate <=> Glycerone phosphate + D-Glyceraldehyde (R02568, EC 4.1.2.13). Catalysed by fructose-bisphosphate aldolase, class II: fbaA.

Name of this pathway: Fructose and mannose metabolism - Corynebacterium incognitum
KEGG pathway cik00051
Class: Metabolism > Carbohydrate metabolism

Modules complete in this genome:
* GDP-Man biosynthesis, Fru-6P => GDP-Man (M01000)
